Pathway: Riboflavin metabolism - Neorickettsia risticii
KEGG pathway nri00740
Organism: Neorickettsia risticii (Prokaryotes > Bacteria > Alphaproteobacteria > Neorickettsia)
Derived from the reference map by orthology, which does not show that the pathway is active here.
Class: Metabolism > Metabolism of cofactors and vitamins

## Riboflavin biosynthesis, plants and bacteria, GTP => riboflavin/FMN/FAD (module M00125, partly present)
(1) GTP => 2,5-Diamino-6-(5-phospho-D-ribosylamino)pyrimidin-4(3H)-one. GTP + 4 H2O <=> Formate + 2,5-Diamino-6-(5-phospho-D-ribosylamino)pyrimidin-4(3H)-one + 2 Orthophosphate (R00425, EC 3.5.4.25). Catalysed by GTP cyclohydrolase II: NRI_0719.
(2) 2,5-Diamino-6-(5-phospho-D-ribosylamino)pyrimidin-4(3H)-one => 5-Amino-6-(5'-phosphoribosylamino)uracil. 2,5-Diamino-6-(5-phospho-D-ribosylamino)pyrimidin-4(3H)-one + H2O <=> 5-Amino-6-(5'-phosphoribosylamino)uracil + Ammonia (R03459, EC 3.5.4.26). Catalysed by diaminohydroxyphosphoribosylaminopyrimidine deaminase / 5-amino-6-(5-phosphoribosylamino)uracil reductase: ribD (NRI_0472).
(3) 5-Amino-6-(5'-phosphoribosylamino)uracil => 5-Amino-6-(5'-phospho-D-ribitylamino)uracil. 5-Amino-6-(5'-phospho-D-ribitylamino)uracil + NADP+ <=> 5-Amino-6-(5'-phosphoribosylamino)uracil + NADPH + H+ (R03458, EC 1.1.1.193). Catalysed by diaminohydroxyphosphoribosylaminopyrimidine deaminase / 5-amino-6-(5-phosphoribosylamino)uracil reductase: ribD.
(4) 5-Amino-6-(5'-phospho-D-ribitylamino)uracil => 5-Amino-6-(1-D-ribitylamino)uracil. Reaction R07280. No gene is listed for this step.
(5) New starting compound: D-Ribulose 5-phosphate => L-3,4-Dihydroxybutan-2-one 4-phosphate. D-Ribulose 5-phosphate <=> L-3,4-Dihydroxybutan-2-one 4-phosphate + Formate (R07281, EC 4.1.99.12). Catalysed by 3,4-dihydroxy 2-butanone 4-phosphate synthase: ribB (NRI_0622).
(6) 5-Amino-6-(1-D-ribitylamino)uracil + L-3,4-Dihydroxybutan-2-one 4-phosphate => 6,7-Dimethyl-8-(D-ribityl)lumazine. 5-Amino-6-(1-D-ribitylamino)uracil + L-3,4-Dihydroxybutan-2-one 4-phosphate <=> 6,7-Dimethyl-8-(D-ribityl)lumazine + 2 H2O + Orthophosphate (R04457, EC 2.5.1.78). Catalysed by 6,7-dimethyl-8-ribityllumazine synthase: ribH (NRI_0382).
(7) 6,7-Dimethyl-8-(D-ribityl)lumazine => Riboflavin. 2 6,7-Dimethyl-8-(D-ribityl)lumazine <=> Riboflavin + 5-Amino-6-(1-D-ribitylamino)uracil (R00066, EC 2.5.1.9). Catalysed by riboflavin synthase: ribE (NRI_0822).
(8) Riboflavin => FMN. ATP + Riboflavin <=> ADP + FMN (R00549, EC 2.7.1.26). Catalysed by riboflavin kinase / FMN adenylyltransferase: ribF (NRI_0038).
(9) FMN => FAD. ATP + FMN <=> Diphosphate + FAD (R00161, EC 2.7.7.2). Catalysed by riboflavin kinase / FMN adenylyltransferase: ribF.
